Isopentenyl diphosphate biosynthesis via DXP pathway in Pseudokineococcus lusitanus

Class: Isoprenoid biosynthesis. Proteins placed by automatic annotation (unreviewed entries).

Sub-pathway: isopentenyl diphosphate from 1-deoxy-D-xylulose 5-phosphate
Step 1 of 6: 1-deoxy-D-xylulose-5-phosphate reductoisomerase (EC 1.1.1.267). Genes: dxr (EDC03_1306, A0A3N1HMW8)
  2-C-methyl-D-erythritol 4-phosphate + NADP(+) = 1-deoxy-D-xylulose 5-phosphate + NADPH + H(+) [RHEA:13717]
Step 2 of 6: 2-C-methyl-D-erythritol 4-phosphate cytidylyltransferase (EC 2.7.7.60). Genes: ispD (EDC03_1987, A0A3N1HLP1)
  2-C-methyl-D-erythritol 4-phosphate + CTP + H(+) = 4-CDP-2-C-methyl-D-erythritol + diphosphate [RHEA:13429]
Step 3 of 6: 4-(cytidine 5'-diphospho)-2-C-methyl-D-erythritol kinase (EC 2.7.1.148). Genes: ispE (EDC03_2261, A0A3N1HKH8)
  4-CDP-2-C-methyl-D-erythritol + ATP = 4-CDP-2-C-methyl-D-erythritol 2-phosphate + ADP + H(+) [RHEA:18437]
Step 4 of 6: 2-C-methyl-D-erythritol 2,4-cyclodiphosphate synthase (EC 4.6.1.12). Genes: ispF (EDC03_1986, A0A3N1HLL3)
  4-CDP-2-C-methyl-D-erythritol 2-phosphate = 2-C-methyl-D-erythritol 2,4-cyclic diphosphate + CMP [RHEA:23864]
Step 5 of 6: (E)-4-hydroxy-3-methylbut-2-enyl-diphosphate synthase (flavodoxin) (EC 1.17.7.3). Genes: ispG (EDC03_1303, A0A3N1HMN8)
  (2E)-4-hydroxy-3-methylbut-2-enyl diphosphate + oxidized [flavodoxin] + H2O + 2 H(+) = 2-C-methyl-D-erythritol 2,4-cyclic diphosphate + reduced [flavodoxin] [RHEA:43604]
Step 6 of 6: 4-hydroxy-3-methylbut-2-enyl diphosphate reductase (EC 1.17.7.4). Genes: ispH (EDC03_1571, A0A3N1HN93)
  isopentenyl diphosphate + 2 oxidized [2Fe-2S]-[ferredoxin] + H2O = (2E)-4-hydroxy-3-methylbut-2-enyl diphosphate + 2 reduced [2Fe-2S]-[ferredoxin] + 2 H(+) [RHEA:24488]
  dimethylallyl diphosphate + 2 oxidized [2Fe-2S]-[ferredoxin] + H2O = (2E)-4-hydroxy-3-methylbut-2-enyl diphosphate + 2 reduced [2Fe-2S]-[ferredoxin] + 2 H(+) [RHEA:24825]
